# Proteasome - Myotis daubentonii (Daubenton's bat)
KEGG pathway mdt03050
Organism: Myotis daubentonii (Daubenton's bat) (Eukaryotes > Animals > Mammals > Chiroptera)
Derived from the reference map by orthology, which does not show that the pathway is active here.
Class: Genetic Information Processing > Folding, sorting and degradation

The proteasome is a protein-destroying apparatus involved in many essential cellular functions, such as regulation of cell cycle, cell differentiation, signal transduction pathways, antigen processing for appropriate immune responses, stress signaling, inflammatory responses, and apoptosis. It is capable of degrading a variety of cellular proteins in a rapid and timely fashion and most substrate proteins are modified by ubiquitin before their degradation by the proteasome. The proteasome is a large protein complex consisting of a proteolytic core called the 20S particle and ancillary factors that regulate its activity in various ways. The most common form is the 26S proteasome containing one 20S core particle and two 19S regulatory particles that enable the proteasome to degrade ubiquitinated proteins by an ATP-dependent mechanism. Another form is the immunoproteasome containing two 11S regulatory particles, PA28 alpha and PA28 beta, which are induced by interferon gamma under the conditions of intensified immune response. Other regulatory particles include PA28 gamma and PA200. Although PA28 gamma also belongs to a family of activators of the 20S proteasome, it is localized within the nucleus and forms a homoheptamer. PA28 gamma has been implicated in the regulation of cell cycle progression and apoptosis. PA200 has been identified as a large nuclear protein that stimulates proteasomal hydrolysis of peptides.

Genes:
- PSMA2 (132211154): proteasome subunit alpha type-2 [K02726; EC 3.4.25.1]
- 132211293: 20S proteasome subunit beta 2 [K02739; EC 3.4.25.1]
- 132211901: proteasome maturation protein [K11599]
- PSMB7 (132212372): proteasome subunit beta type-7 isoform X1 [K02739; EC 3.4.25.1]
- 132213345: 20S proteasome subunit alpha 6 [K02725; EC 3.4.25.1]
- PSME4 (132213366): proteasome activator complex subunit 4 isoform X1 [K06699]
- PSMD6 (132215230): 26S proteasome non-ATPase regulatory subunit 6 [K03037]
- PSMC4 (132216893): 26S proteasome regulatory subunit 6B [K03063]
- PSMD8 (132216938): 26S proteasome non-ATPase regulatory subunit 8 [K03031]
- PSMD7 (132217407): 26S proteasome non-ATPase regulatory subunit 7 isoform X1 [K03038]
- PSMB10 (132217447): proteasome subunit beta type-10 [K02733; EC 3.4.25.1]
- PSMB6 (132218135): proteasome subunit beta type-6 isoform X1 [K02738; EC 3.4.25.1]
- PSMD11 (132218367): 26S proteasome non-ATPase regulatory subunit 11 [K03036]
- PSMC5 (132218574): 26S proteasome regulatory subunit 8 isoform X1 [K03066]
- PSMD12 (132218597): 26S proteasome non-ATPase regulatory subunit 12 [K03035]
- PSME3 (132218679): proteasome activator complex subunit 3 isoform X1 [K06698]
- PSMB3 (132218926): proteasome subunit beta type-3 [K02735; EC 3.4.25.1]
- PSMD3 (132218957): 26S proteasome non-ATPase regulatory subunit 3 [K03033]
- PSMD4 (132220584): 26S proteasome non-ATPase regulatory subunit 4 isoform X1 [K03029]
- PSMB4 (132221299): proteasome subunit beta type-4 [K02736; EC 3.4.25.1]
- PSMA5 (132221362): proteasome subunit alpha type-5 [K02729; EC 3.4.25.1]
- PSMD9 (132222285): 26S proteasome non-ATPase regulatory subunit 9 [K06693]
- PSMA4 (132222782): proteasome subunit alpha type-4 [K02728; EC 3.4.25.1]
- 132224048: 26S proteasome regulatory subunit N13 [K06691]
- IFNG (132226175): interferon gamma [K04687]
- POMP (132228138): proteasome maturation protein isoform X1 [K11599]
- PSMB11 (132228789): proteasome subunit beta type-11 [K11598; EC 3.4.25.1]
- 132230050: 20S proteasome subunit alpha 2 [K02726; EC 3.4.25.1]
- PSMD2 (132230172): 26S proteasome non-ATPase regulatory subunit 2 [K03028]
- PSMC1 (132230582): 26S proteasome regulatory subunit 4 [K03062]
- 132230628: 20S proteasome subunit beta 2 [K02739; EC 3.4.25.1]
- PSMB2 (132231324): proteasome subunit beta type-2 isoform X1 [K02734; EC 3.4.25.1]
- PSMA3 (132233793): proteasome subunit alpha type-3 [K02727; EC 3.4.25.1]
- PSMC6 (132234651): 26S proteasome regulatory subunit 10B isoform X1 [K03064]
- PSMB1 (132236685): proteasome subunit beta type-1 [K02732; EC 3.4.25.1]
- PSMB9 (132237493): proteasome subunit beta type-9 [K02741; EC 3.4.25.1]
- PSMB8 (132237494): proteasome subunit beta type-8 [K02740; EC 3.4.25.1]
- PSMD1 (132238339): 26S proteasome non-ATPase regulatory subunit 1 [K03032]
- PSMD14 (132238599): 26S proteasome non-ATPase regulatory subunit 14 [K03030]
- PSMA8 (132239102): proteasome subunit alpha-type 8 isoform X1 [K02731; EC 3.4.25.1]
- ADRM1 (132239168): proteasomal ubiquitin receptor ADRM1 isoform X1 [K06691]
- PSMA7 (132239173): proteasome subunit alpha type-7 [K02731; EC 3.4.25.1]
- PSMF1 (132239460): proteasome inhibitor PI31 subunit isoform X1 [K06700]
- PSMB5 (132240515): proteasome subunit beta type-5 [K02737; EC 3.4.25.1]
- 132240696: 26S proteasome regulatory subunit T2 [K03062]
- PSME1 (132240860): proteasome activator complex subunit 1 [K06696]
- PSME2 (132240866): proteasome activator complex subunit 2 [K06697]
- PSMA1 (132241002): proteasome subunit alpha type-1 isoform X1 [K02725; EC 3.4.25.1]
- PSMC3 (132241194): 26S proteasome regulatory subunit 6A [K03065]
- PSMD13 (132241593): 26S proteasome non-ATPase regulatory subunit 13 [K03039]
- PSMA6 (132241739): proteasome subunit alpha type-6 isoform X1 [K02730; EC 3.4.25.1]
- SEM1 (132242967): 26S proteasome complex subunit SEM1 isoform X1 [K10881]
- PSMC2 (132243129): 26S proteasome regulatory subunit 7 [K03061]

Related pathways:
- Ubiquitin mediated proteolysis
